Protein biosynthesis > ribosome biogenesis > small ribosomal subunit (SSU) > SSU processome > pre-40S ribosomal subunit nuclear assembly > UtpC module > assembly factor (RRP7)
Medicago truncatula, MapMan bin assignment (PLAZA 5.0)

Identifier: 17.1.3.2.1.4.2
Parent bin: Protein biosynthesis > ribosome biogenesis > small ribosomal subunit (SSU) > SSU processome > pre-40S ribosomal subunit nuclear assembly > UtpC module

Genes assigned to this bin (4):
Medtr1g090650, Medtr4g051625, Medtr8g085800, Medtr8g085830
